MapMan bin: Cytoskeleton organisation > microtubular network > microtubule dynamics > microtubule (MT) plus-end-tracking > MT plus-end-tracking protein (EB1)
Species: Durio zibethinus
Database: MapMan bin assignment (PLAZA 5.0)
Identifier: 20.1.5.1.1
Parent bin: Cytoskeleton organisation > microtubular network > microtubule dynamics > microtubule (MT) plus-end-tracking

Genes assigned to this bin (5):
Duzib084G1391 Duzib147G0725 Duzib187G1106 Duzib205G1814 Duzib264G0265
